MapMan bin: RNA biosynthesis > RNA polymerase II-dependent transcription > transcription elongation > ELONGATOR transcription elongation complex > component ELP3
Species: Beta vulgaris
Database: MapMan bin assignment (PLAZA 5.0)
Identifier: 15.3.5.2.3
Parent bin: RNA biosynthesis > RNA polymerase II-dependent transcription > transcription elongation > ELONGATOR transcription elongation complex

Genes assigned to this bin (1):
- EL10Ac7g18073
